A KEGG organism pathway
Organism: Oncorhynchus mykiss (rainbow trout) (Eukaryotes > Animals > Fishes > other Teleostei)
The steps and any description are KEGG's general ones. This genome's genes are matched to them by orthology.

Reaction sequence 1 (genes listed for only part of it)
Step 1: [Protein]-L-serine + UDP-N-acetyl-D-galactosamine => Tn antigen. UDP-N-acetyl-D-galactosamine + [Protein]-L-serine <=> UDP + Tn antigen (R05907, EC 2.4.1.41). Catalysed by polypeptide N-acetylgalactosaminyltransferase: 110488036, 110488037, 110489717, 110490413, galnt6 (110491937), 110492367, 110496589, 110496653, 110496874, 110497384, 110497385, 110498224, 110498255, 110498682, galnt2 (110499276), 110500063, 110500064, 110500068, galnt3 (110501491), 110501523, 110501526, 110502975, 110503892, galnt16 (110506014), 110506485, galnt17 (110507731), 110508149, galnt1 (110508151), 110514203, galnt16 (110518731), 110520045, galnt5 (110520048), 110520076, 110522252, 110523733, 110525838, 110526373, galnt14 (110529638), galnt18a (110532343), 110532725, 110533617, 110534498, 110534499, 110535293, 110536222, 110536817, 110537509.
Step 2: Tn antigen => Thomsen-Friedenreich antigen. UDP-D-galactose + Tn antigen <=> UDP + Thomsen-Friedenreich antigen (R05908, EC 2.4.1.122). Catalysed by glycoprotein-N-acetylgalactosamine 3-beta-galactosyltransferase: 110486691, 110488134, 110488136, 110491958, c1galt1lb (110494321), 110496436, 110532691.
Step 3: Thomsen-Friedenreich antigen => (Gal)1 (GalNAc)1 (GlcNAc)1 (Ser/Thr)1. UDP-N-acetyl-D-glucosamine + Thomsen-Friedenreich antigen <=> UDP + G00025 (R05912, EC 2.4.1.102). Catalysed by N-acetylglucosaminyltransferase 3, mucin type: 118945826.
Step 4: From the product of step 1: Tn antigen => (GalNAc)1 (GlcNAc)1 (Ser/Thr)1. Reaction R05909. No gene is listed for this step.
Step 5: (GalNAc)1 (GlcNAc)1 (Ser/Thr)1 => (GalNAc)1 (GlcNAc)2 (Ser/Thr)1. UDP-N-acetyl-D-glucosamine + G00028 <=> UDP + G00029 (R05915, EC 2.4.1.148). Catalysed by N-acetylglucosaminyltransferase 3, mucin type: 118945826.
Step 6: From the product of step 1: Tn antigen => (GalNAc)1 (GlcNAc)1 (Ser/Thr)1. Reaction R05910. No gene is listed for this step.

Further reactions
Tn antigen => Sialyl-Tn antigen. CMP-N-acetylneuraminate + Tn antigen <=> CMP + Sialyl-Tn antigen (R05911, EC 2.4.3.3). Catalysed by alpha-N-acetylgalactosaminide alpha-2,6-sialyltransferase (sialyltransferase 7A): 110488217, 110499425.
Thomsen-Friedenreich antigen => Sialyl T antigen. CMP-N-acetylneuraminate + Thomsen-Friedenreich antigen <=> CMP + Sialyl T antigen (R05913, EC 2.4.3.4). Catalysed by beta-galactoside alpha-2,3-sialyltransferase (sialyltransferase 4A): 110488197, 110496379; beta-galactoside alpha-2,3-sialyltransferase (sialyltransferase 4B): st3gal2 (110494626), 110520111.
Sialyl T antigen => (Gal)1 (GalNAc)1 (Neu5Ac)2 (Ser/Thr)1. CMP-N-acetylneuraminate + Sialyl T antigen <=> CMP + G00027 (R05914, EC 2.4.3.3, 2.4.3.7). Catalysed by N-acetylgalactosaminide alpha-2,6-sialyltransferase (sialyltransferase 7C): st6galnac3 (110516817); N-acetylgalactosaminide alpha-2,6-sialyltransferase (sialyltransferase 7D): st6galnac4 (110523308); alpha-N-acetylgalactosaminide alpha-2,6-sialyltransferase (sialyltransferase 7A): 110488217, 110499425; alpha-N-acetylgalactosaminide alpha-2,6-sialyltransferase (sialyltransferase 7B): rtst6galnac (100135821), st6galnac2 (110486578), st6galnac (110502786), 110538981.
Thomsen-Friedenreich antigen => (Gal)1 (GalNAc)1 (Neu5Ac)1 (Ser/Thr)1. CMP-N-acetylneuraminate + Thomsen-Friedenreich antigen <=> CMP + G10794 (R12704, EC 2.4.3.3). Catalysed by alpha-N-acetylgalactosaminide alpha-2,6-sialyltransferase (sialyltransferase 7A): 110488217, 110499425; alpha-N-acetylgalactosaminide alpha-2,6-sialyltransferase (sialyltransferase 7B): rtst6galnac, st6galnac2, st6galnac, 110538981.
Thomsen-Friedenreich antigen => (Gal)1 (GalNAc)1 (GlcNAc)1 (Ser/Thr)1. UDP-N-acetyl-D-glucosamine + Thomsen-Friedenreich antigen <=> UDP + G13153 (R12705). Catalysed by beta-1,3-N-acetylglucosaminyltransferase 3: 110496754, 110524171.
(GalNAc)1 (GlcNAc)1 (Ser/Thr)1 => (Gal)1 (GalNAc)1 (GlcNAc)1 (Ser/Thr)1. UDP-D-galactose + G00031 <=> UDP + G00032 (R07628, EC 2.4.1.-). Catalysed by beta-1,4-galactosyltransferase 5: b4galt5 (110492517).

Name of this pathway: Mucin type O-glycan biosynthesis - Oncorhynchus mykiss (rainbow trout)
KEGG pathway omy00512
Class: Metabolism > Glycan biosynthesis and metabolism
